Pathway: Cationic antimicrobial peptide (CAMP) resistance - Olivibacter sp. LS-1
KEGG pathway oli01503
Organism: Olivibacter sp. LS-1 (Prokaryotes > Bacteria > Bacteroidota > Olivibacter)
Derived from the reference map by orthology, which does not show that the pathway is active here.
Class: Human Diseases > Drug resistance: antimicrobial

Cationic antimicrobial peptides (CAMPs) play an important role in host defense against microbial infection and are key components of the innate immune response. These are found among all classes of life ranging from prokaryotes to humans. In addition to the natural peptides, thousands of synthetic variants have been produced. CAMPs weaken the integrity of the bacterial inner and outer membranes and subsequently kill bacterial cells. On the other hand, bacteria have developed a number of mechanisms against CAMPs. These resistance mechanisms include decreased affinity to CAMPs by substitution of anionic cell surface constituents with cationic molecules; biosynthesis and crosslinking of cell envelope components; external trapping mechanisms that bind or neutralize the CAMPs by direct secretion of proteins, or the release of CAMPs binding molecules from the host cell surface; membrane efflux pumps; and production of peptidases.

## Interactions and regulation (reference wiring, genes placed by orthology)
FKG96_02570 [acrA] group (FKG96_02570 [acrA], FKG96_04370 [acrA], FKG96_05420 [acrA], FKG96_10350 [acrA], FKG96_11560 [acrA], FKG96_15410 [acrA], FKG96_17430 [acrA], FKG96_19530 [acrA], FKG96_20940 [acrA], FKG96_22120 [acrA], FKG96_24090 [acrA], FKG96_24900 [acrA], FKG96_25640 [acrA]) binds FKG96_02565 [acrB] group (FKG96_02565 [acrB], FKG96_04375 [acrB], FKG96_05415 [acrB], FKG96_10355 [acrB], FKG96_11555 [acrB], FKG96_15415 [acrB], FKG96_17425 [acrB], FKG96_19525 [acrB], FKG96_20935 [acrB], FKG96_22115 [acrB], FKG96_24095 [acrB], FKG96_24905 [acrB], FKG96_25645 [acrB]).
The complex of FKG96_02570 [acrA] group + FKG96_02565 [acrB] group binds FKG96_01395 [tolC] group (FKG96_01395 [tolC], FKG96_03110 [tolC], FKG96_05315 [tolC], FKG96_05425 [tolC], FKG96_05725 [tolC], FKG96_14860 [tolC], FKG96_15405 [tolC], FKG96_17420 [tolC], FKG96_17795 [tolC], FKG96_19520 [tolC], FKG96_20945 [tolC], FKG96_21945 [tolC], FKG96_24100 [tolC], FKG96_24910 [tolC]).
lpxA activates KDO2-lipid A.

## Genes
FKG96_09720: N-acetylmuramoyl-L-alanine amidase [K01448; EC 3.5.1.28]
FKG96_09725: N-acetylmuramoyl-L-alanine amidase [K01448; EC 3.5.1.28]
FKG96_12480: N-acetylmuramoyl-L-alanine amidase [K01448; EC 3.5.1.28]
FKG96_03965: Do family serine endopeptidase [K04771; EC 3.4.21.107]
FKG96_15325: trypsin-like peptidase domain-containing protein [K04771; EC 3.4.21.107]
FKG96_02570: efflux RND transporter periplasmic adaptor subunit [K03585]
FKG96_04370: efflux RND transporter periplasmic adaptor subunit [K03585]
FKG96_05420: efflux RND transporter periplasmic adaptor subunit [K03585]
FKG96_10350: efflux RND transporter periplasmic adaptor subunit [K03585]
FKG96_11560: efflux RND transporter periplasmic adaptor subunit [K03585]
FKG96_15410: efflux RND transporter periplasmic adaptor subunit [K03585]
FKG96_17430: efflux RND transporter periplasmic adaptor subunit [K03585]
FKG96_19530: efflux RND transporter periplasmic adaptor subunit [K03585]
FKG96_20940: efflux RND transporter periplasmic adaptor subunit [K03585]
FKG96_22120: efflux RND transporter periplasmic adaptor subunit [K03585]
FKG96_24090: efflux RND transporter periplasmic adaptor subunit [K03585]
FKG96_24900: efflux RND transporter periplasmic adaptor subunit [K03585]
FKG96_25640: efflux RND transporter periplasmic adaptor subunit [K03585]
FKG96_02565: efflux RND transporter permease subunit [K18138]
FKG96_04375: efflux RND transporter permease subunit [K18138]
FKG96_05415: efflux RND transporter permease subunit [K18138]
FKG96_10355: efflux RND transporter permease subunit [K18138]
FKG96_11555: efflux RND transporter permease subunit [K18138]
FKG96_15415: multidrug efflux RND transporter permease subunit [K18138]
FKG96_17425: efflux RND transporter permease subunit [K18138]
FKG96_19525: efflux RND transporter permease subunit [K18138]
FKG96_20935: efflux RND transporter permease subunit [K18138]
FKG96_22115: efflux RND transporter permease subunit [K18138]
FKG96_24095: efflux RND transporter permease subunit [K18138]
FKG96_24905: efflux RND transporter permease subunit [K18138]
FKG96_25645: efflux RND transporter permease subunit [K18138]
FKG96_01395: TolC family protein [K12340]
FKG96_03110: TolC family protein [K12340]
FKG96_05315: TolC family protein [K12340]
FKG96_05425: TolC family protein [K12340]
FKG96_05725: TolC family protein [K12340]
FKG96_14860: TolC family protein [K12340]
FKG96_15405: TolC family protein [K12340]
FKG96_17420: TolC family protein [K12340]
FKG96_17795: TolC family protein [K12340]
FKG96_19520: TolC family protein [K12340]
FKG96_20945: TolC family protein [K12340]
FKG96_21945: TolC family protein [K12340]
FKG96_24100: TolC family protein [K12340]
FKG96_24910: TolC family protein [K12340]
lpxA (FKG96_04655): acyl-ACP--UDP-N-acetylglucosamine O-acyltransferase [K00677; EC 2.3.1.129]
FKG96_17405: lysylphosphatidylglycerol synthetase family protein [K14205; EC 2.3.2.3]
